Photosynthesis > photophosphorylation > cytochrome b6/f complex > apocytochrome f component PetA
Manihot esculenta, MapMan bin assignment (MapMan store resource 540)

Identifier: 1.1.2.1
Parent bin: Photosynthesis > photophosphorylation > cytochrome b6/f complex

Genes assigned to this bin (1):
- petA (cytochrome f)
